Mechanistic Pathway and Intermediates Proposed by the Shanmugam Groups for Co­(PMe3)4-Catalyzed Hydrophosphination of Alkynes with HPPh2
A Revisit
of Co(PMe3)4‑Catalyzed
Hydrophosphination of Phenylacetylene with HPPh2
. J. P. I. Dulmini Jayawardhena, et al. Organometallics. 2026 Mar 23;45(7). PMC13081116, F1
